Carbohydrate-active enzymes of one genome, by CAZy family (locus or protein name [GenBank protein]).
Glycoside Hydrolases (GH) in 50 proteins; GlycosylTransferases (GT) in 39 proteins; Polysaccharide Lyases (PL) in 2 proteins; Carbohydrate Esterases (CE) in 3 proteins; Auxiliary Activitys (AA) in 2 proteins; Carbohydrate-Binding Modules (CBM) in 20 proteins

GH1 (1): FORC71_3139 [AYF21511.1]
GH2 (2): FORC71_2318 [AYF20690.1]; FORC71_3307 [AYF21679.1]
GH3 (1): FORC71_0489 [AYF18861.1]
GH4 (2): FORC71_4556 [AYF22928.1]; FORC71_2541 [AYF20913.1]
GH8 (1): FORC71_0750 [AYF19122.1]
GH9 (1): FORC71_2398 [AYF20770.1]
GH13 (7): FORC71_4508 [AYF22880.1]; FORC71_4482 [AYF22854.1]; FORC71_0640 [AYF19012.1]; FORC71_4458 [AYF22830.1]; FORC71_0008 [AYF18380.1]; FORC71_3882 [AYF22254.1]; FORC71_4138 [AYF22510.1]
GH18 (1): FORC71_3461 [AYF21833.1]
GH18+CBM5 (1): FORC71_3017 [AYF21389.1]
GH19 (1): FORC71_1291 (fragment) [AYF19663.1]
GH19+CBM5 (1): FORC71_0559 [AYF18931.1]
GH20 (2): FORC71_2400 [AYF20772.1]; FORC71_0681 [AYF19053.1]
GH23 (5): FORC71_0500 [AYF18872.1]; FORC71_3215 [AYF21587.1]; FORC71_2535 [AYF20907.1]; FORC71_0595 [AYF18967.1]; FORC71_0495 [AYF18867.1]
GH23+CBM50+CBM50+CBM50 (1): FORC71_2211 [AYF20583.1]
GH36 (1): FORC71_1071 [AYF19443.1]
GH63 (1): FORC71_3063 [AYF21435.1]
GH73 (1): FORC71_0706 [AYF19078.1]
GH77 (1): FORC71_4485 [AYF22857.1]
GH92 (5): FORC71_3255 [AYF21627.1]; FORC71_3253 [AYF21625.1]; FORC71_3256 [AYF21628.1]; FORC71_3252 [AYF21624.1]; FORC71_3254 [AYF21626.1]
GH94 (1): FORC71_2401 [AYF20773.1]
GH102 (1): FORC71_2281 [AYF20653.1]
GH103 (1): FORC71_0819 [AYF19191.1]
GHnc (5): FORC71_1475 [AYF19847.1]; FORC71_0844 [AYF19216.1]; FORC71_2448 [AYF20820.1]; FORC71_1983 [AYF20355.1]; FORC71_0649 [AYF19021.1]
GT1 (1): FORC71_0330 [AYF18702.1]
GT2 (9): FORC71_0748 [AYF19120.1]; FORC71_0174 [AYF18546.1]; FORC71_0214 [AYF18586.1]; FORC71_0173 [AYF18545.1]; FORC71_1957 [AYF20329.1]; FORC71_4540 [AYF22912.1]; FORC71_0213 [AYF18585.1]; FORC71_0833 [AYF19205.1]; FORC71_1411 [AYF19783.1]
GT4 (11): FORC71_0222 [AYF18594.1]; FORC71_1417 [AYF19789.1]; FORC71_4541 [AYF22913.1]; FORC71_1419 [AYF19791.1]; FORC71_4286 [AYF22658.1]; FORC71_0225 [AYF18597.1]; FORC71_4283 [AYF22655.1]; FORC71_0221 [AYF18593.1]; FORC71_0210 [AYF18582.1]; FORC71_1418 [AYF19790.1]; FORC71_1412 [AYF19784.1]
GT5 (1): FORC71_0960 [AYF19332.1]
GT9 (2): FORC71_0199 [AYF18571.1]; FORC71_0175 [AYF18547.1]
GT19 (1): FORC71_2220 [AYF20592.1]
GT25 (1): FORC71_0170 [AYF18542.1]
GT28 (1): FORC71_0409 [AYF18781.1]
GT30 (1): FORC71_0198 [AYF18570.1]
GT35 (1): FORC71_4486 [AYF22858.1]
GT51 (3): FORC71_4483 [AYF22855.1]; FORC71_2660 [AYF21032.1]; FORC71_2411 [AYF20783.1]
GT100 (1): FORC71_0197 [AYF18569.1]
GT119 (3): FORC71_0408 [AYF18780.1]; FORC71_0650 [AYF19022.1]; FORC71_2981 [AYF21353.1]
GT121 (1): FORC71_1415 [AYF19787.1]
GT122 (1): FORC71_0209 [AYF18581.1]
GTnc (1): FORC71_1414 [AYF19786.1]
PL9 (1): FORC71_3047 [AYF21419.1]
PL22 (1): FORC71_3049 [AYF21421.1]
CE4+CBM12+CBM12 (1): FORC71_2545 [AYF20917.1]
CE9 (1): FORC71_0773 [AYF19145.1]
CE11 (1): FORC71_0414 [AYF18786.1]
AA10+CBM5 (1): FORC71_3053 [AYF21425.1]
AA10+CBM73 (1): FORC71_4463 [AYF22835.1]
CBM5+CBM73 (1): FORC71_1541 [AYF19913.1]
CBM5+CBM73+GH18 (1): FORC71_2251 [AYF20623.1]
CBM5+GH18+CBM5 (1): FORC71_3749 [AYF22121.1]
CBM34+GH13 (1): FORC71_2011 [AYF20383.1]
CBM41+CBM48+GH13 (1): FORC71_4506 [AYF22878.1]
CBM48+GH13 (2): FORC71_4484 [AYF22856.1]; FORC71_4512 [AYF22884.1]
CBM50 (2): FORC71_2916 [AYF21288.1]; FORC71_2464 [AYF20836.1]
CBM50+CBM50+CBM50 (1): FORC71_2721 [AYF21093.1]
CBM69 (1): FORC71_4509 [AYF22881.1]

The entry described above is Vibrio parahaemolyticus FORC_071.